Pathway: Biotin metabolism - Ectopseudomonas chengduensis
KEGG pathway pche00780
Organism: Ectopseudomonas chengduensis (Prokaryotes > Bacteria > other Gammaproteobacteria > Ectopseudomonas)
Genes are placed on KEGG's reference pathway by orthology. The organism may not use every step.
Class: Metabolism > Metabolism of cofactors and vitamins

[Pimeloyl-ACP biosynthesis, BioC-BioH pathway, malonyl-ACP => pimeloyl-ACP (module M00572, complete in this genome)]
1) Malonyl-[acyl-carrier protein] => Malonyl-[acp] methyl ester. S-Adenosyl-L-methionine + Malonyl-[acyl-carrier protein] <=> S-Adenosyl-L-homocysteine + Malonyl-[acp] methyl ester (R09543, EC 2.1.1.197). Catalysed by malonyl-CoA O-methyltransferase: bioC (QYM18_05000).
2) Malonyl-[acp] methyl ester => 3-Ketoglutaryl-[acp] methyl ester. Malonyl-[acp] methyl ester + Malonyl-[acyl-carrier protein] <=> 3-Ketoglutaryl-[acp] methyl ester + CO2 + Acyl-carrier protein (R10115, EC 2.3.1.179, 2.3.1.41). Catalysed by 3-oxoacyl-[acyl-carrier-protein] synthase I: fabB (QYM18_18470); 3-oxoacyl-[acyl-carrier-protein] synthase II: fabF (QYM18_15945).
3) 3-Ketoglutaryl-[acp] methyl ester => 3-Hydroxyglutaryl-[acp] methyl ester. 3-Ketoglutaryl-[acp] methyl ester + NADPH + H+ <=> 3-Hydroxyglutaryl-[acp] methyl ester + NADP+ (R10116, EC 1.1.1.100). Catalysed by 3-oxoacyl-[acyl-carrier protein] reductase: QYM18_11470, fabG (QYM18_15935), QYM18_02965.
4) 3-Hydroxyglutaryl-[acp] methyl ester => Enoylglutaryl-[acp] methyl ester. 3-Hydroxyglutaryl-[acp] methyl ester <=> Enoylglutaryl-[acp] methyl ester + H2O (R10117, EC 4.2.1.59). Catalysed by 3-hydroxyacyl-[acyl-carrier-protein] dehydratase: fabZ (QYM18_23820).
5) Enoylglutaryl-[acp] methyl ester => Glutaryl-[acp] methyl ester. Enoylglutaryl-[acp] methyl ester + NADPH + H+ <=> Glutaryl-[acp] methyl ester + NADP+ (R10118, EC 1.3.1.10). Catalysed by enoyl-[acyl-carrier protein] reductase I: fabI (QYM18_21080).
6) Glutaryl-[acp] methyl ester => 3-Ketopimeloyl-[acp] methyl ester. Glutaryl-[acp] methyl ester + Malonyl-[acyl-carrier protein] <=> 3-Ketopimeloyl-[acp] methyl ester + CO2 + Acyl-carrier protein (R10119, EC 2.3.1.179, 2.3.1.41). Catalysed by 3-oxoacyl-[acyl-carrier-protein] synthase I: fabB; 3-oxoacyl-[acyl-carrier-protein] synthase II: fabF.
7) 3-Ketopimeloyl-[acp] methyl ester => 3-Hydroxypimeloyl-[acp] methyl ester. 3-Ketopimeloyl-[acp] methyl ester + NADPH + H+ <=> 3-Hydroxypimeloyl-[acp] methyl ester + NADP+ (R10120, EC 1.1.1.100). Catalysed by 3-oxoacyl-[acyl-carrier protein] reductase: QYM18_11470, fabG, QYM18_02965.
8) 3-Hydroxypimeloyl-[acp] methyl ester => Enoylpimeloyl-[acp] methyl ester. 3-Hydroxypimeloyl-[acp] methyl ester <=> Enoylpimeloyl-[acp] methyl ester + H2O (R10121, EC 4.2.1.59). Catalysed by 3-hydroxyacyl-[acyl-carrier-protein] dehydratase: fabZ.
9) Enoylpimeloyl-[acp] methyl ester => Pimeloyl-[acyl-carrier protein] methyl ester. Enoylpimeloyl-[acp] methyl ester + NADPH + H+ <=> Pimeloyl-[acyl-carrier protein] methyl ester + NADP+ (R10122, EC 1.3.1.10). Catalysed by enoyl-[acyl-carrier protein] reductase I: fabI.
10) Pimeloyl-[acyl-carrier protein] methyl ester => Pimeloyl-[acyl-carrier protein]. Pimeloyl-[acyl-carrier protein] methyl ester + H2O <=> Pimeloyl-[acyl-carrier protein] + Methanol (R09725, EC 3.1.1.85). Catalysed by pimeloyl-[acyl-carrier protein] methyl ester esterase: QYM18_05005.

[Biotin biosynthesis, pimeloyl-ACP/CoA => biotin (module M00123, complete in this genome)]
1) Pimeloyl-[acyl-carrier protein] => 8-Amino-7-oxononanoate. Pimeloyl-[acyl-carrier protein] + L-Alanine <=> 8-Amino-7-oxononanoate + Acyl-carrier protein + CO2 (R10124, EC 2.3.1.47). Catalysed by 8-amino-7-oxononanoate synthase: bioF (QYM18_05010).
2) New starting compound: Pimeloyl-CoA => 8-Amino-7-oxononanoate. Pimeloyl-CoA + L-Alanine <=> 8-Amino-7-oxononanoate + CoA + CO2 (R03210, EC 2.3.1.47). Catalysed by 8-amino-7-oxononanoate synthase: bioF.
3) 8-Amino-7-oxononanoate => 7,8-Diaminononanoate. S-Adenosyl-L-methionine + 8-Amino-7-oxononanoate <=> S-Adenosyl-4-methylthio-2-oxobutanoate + 7,8-Diaminononanoate (R03231, EC 2.6.1.62). Catalysed by adenosylmethionine---8-amino-7-oxononanoate aminotransferase: QYM18_09815.
4) 7,8-Diaminononanoate => Dethiobiotin. ATP + 7,8-Diaminononanoate + CO2 <=> ADP + Orthophosphate + Dethiobiotin (R03182, EC 6.3.3.3). Catalysed by dethiobiotin synthetase: bioD (QYM18_04995).
5) Dethiobiotin => Biotin. Dethiobiotin + Sulfur donor + 2 S-Adenosyl-L-methionine + 2 e- + 2 H+ <=> Biotin + 2 L-Methionine + 2 5'-Deoxyadenosine (R01078, EC 2.8.1.6). Catalysed by biotin synthase: bioB (QYM18_05015).

[Further reactions]
- 8-Amino-7-(carboxyamino)nonanoate => Dethiobiotin. 8-Amino-7-(carboxyamino)nonanoate + ATP <=> Dethiobiotin + ADP + Orthophosphate (R12934, EC 6.3.3.3). Catalysed by dethiobiotin synthetase: bioD.
- Biotin => Biotinyl-5'-AMP. ATP + Biotin <=> Diphosphate + Biotinyl-5'-AMP (R01074, EC 6.3.4.15). Catalysed by BirA family transcriptional regulator, biotin operon repressor / biotin---[acetyl-CoA-carboxylase] ligase: birA (QYM18_04480).
- Biotinyl-5'-AMP => Holo-[carboxylase]. Biotinyl-5'-AMP + Apo-[carboxylase] <=> AMP + Holo-[carboxylase] (R05145, EC 6.3.4.15). Catalysed by BirA family transcriptional regulator, biotin operon repressor / biotin---[acetyl-CoA-carboxylase] ligase: birA.

[Modules complete in this genome]
- Biotin biosynthesis, pimeloyl-ACP/CoA => biotin (M00123)
- Pimeloyl-ACP biosynthesis, BioC-BioH pathway, malonyl-ACP => pimeloyl-ACP (M00572)
